L-proline biosynthesis in Oryzias melastigma

Class: Amino-acid biosynthesis. Proteins placed by automatic annotation (unreviewed entries).

Sub-pathway: L-glutamate 5-semialdehyde from L-glutamate
Step 2 of 2: glutamate-5-semialdehyde dehydrogenase (EC 1.2.1.41); glutamate 5-kinase (EC 2.7.2.11). Genes: ENSOMEG00000014825.1 (A0A3B3C5Y6), ENSOMEG00000018101.1 (A0A3B3CF15)
  L-glutamate 5-semialdehyde + phosphate + NADP(+) = L-glutamyl 5-phosphate + NADPH + H(+) [RHEA:19541]
  L-glutamate + ATP = L-glutamyl 5-phosphate + ADP [RHEA:14877]

Sub-pathway: L-glutamate 5-semialdehyde from L-ornithine
Step 1 of 1: ornithine aminotransferase (EC 2.6.1.13). Genes: ENSOMEG00000011081.1 (A0A3B3BXQ4)
  a 2-oxocarboxylate + L-ornithine = L-glutamate 5-semialdehyde + an L-alpha-amino acid [RHEA:13877]
  L-ornithine + 2-oxoglutarate = L-glutamate 5-semialdehyde + L-glutamate [RHEA:25160]

Sub-pathway: L-proline from L-glutamate 5-semialdehyde
Step 1 of 1: pyrroline-5-carboxylate reductase (EC 1.5.1.2). Genes: ENSOMEG00000012599.1 (A0A3B3C104), ENSOMEG00000013669.1 (A0A3B3C2Y6)
  L-proline + NAD(+) = (S)-1-pyrroline-5-carboxylate + NADH + 2 H(+) [RHEA:14105]
  L-proline + NADP(+) = (S)-1-pyrroline-5-carboxylate + NADPH + 2 H(+) [RHEA:14109]
Step 1 of 1: pyrroline-5-carboxylate reductase (EC 1.5.1.2). Genes: ENSOMEG00000008983.1 (A0A3B3BSR6), ENSOMEG00000013669.1 (A0A3B3C390)
  L-proline + NADP(+) = (S)-1-pyrroline-5-carboxylate + NADPH + 2 H(+) [RHEA:14109]
  L-proline + NAD(+) = (S)-1-pyrroline-5-carboxylate + NADH + 2 H(+) [RHEA:14105]
